One subsystem of Path2Models BMID000000140701, a genome-scale metabolic model of Drosophila yakuba: 44 reactions and 52 genes.
The model assigns no subsystems; reactions are grouped by the KEGG pathway of their KEGG reaction, so a group may be only a fragment of its pathway. Arrows are two-way because the pipeline did not curate directions.

- H(+) + L-glutamine zwitterion + ADP + phosphate <-> NH4(+) + ATP + L-glutamate in the intracellular. L-Glutamate:ammonia ligase (ADP-forming) (EC 6.3.1.2), encoded by Gs2 or Gs1 or GLS.
- H2O + NAD(+) + L-glutamate <-> H(+) + NADH(2-) + NH4(+) + 2-oxoglutarate in the intracellular. L-glutamate:NAD+ oxidoreductase (deaminating) (EC 1.4.1.2, 1.4.1.3, 1.4.1.4), encoded by Gdh or bb8 or LOC6534405.
- H2O + NADP(+) + L-glutamate <-> H(+) + NH4(+) + 2-oxoglutarate + NADPH in the intracellular. L-Glutamate:NADP+ oxidoreductase (deaminating) (EC 1.4.1.13, 1.4.1.2, 1.4.1.3, 1.4.1.4), encoded by Gdh or bb8 or LOC6534405.
- L-ornithinium(1+) + 2-oxoglutarate <-> L-glutamic 5-semialdehyde zwitterion + L-glutamate in the intracellular. L-Ornithine:2-oxo-acid aminotransferase (EC 2.6.1.13), encoded by Oat.
- H2O + L-glutamic 5-semialdehyde zwitterion + NAD(+) <-> 2 H(+) + NADH(2-) + L-glutamate in the intracellular. L-Glutamate 5-semialdehyde:NAD+ oxidoreductase (EC 1.5.1.12), encoded by P5CDh1.
- H2O + L-glutamine zwitterion <-> NH4(+) + L-glutamate in the intracellular. L-Glutamine amidohydrolase (EC 1.4.1.13, 1.4.7.1, 3.5.1.2, 3.5.1.38, 4.3.3.6, 6.3.5.4, 6.3.5.5), encoded by GLS or Gs2 or Gs1.
- 2 H2O + (S)-1-pyrroline-5-carboxylate + NAD(+) <-> H(+) + NADH(2-) + L-glutamate in the intracellular. (S)-1-pyrroline-5-carboxylate:NAD+ oxidoreductase (EC 1.5.1.-, 1.5.1.12), encoded by P5CDh1.
- 2 H2O + (S)-1-pyrroline-5-carboxylate + NADP(+) <-> H(+) + NADPH + L-glutamate in the intracellular. (S)-1-pyrroline-5-carboxylate:NADP+ oxidoreductase (EC 1.5.1.12), encoded by P5CDh1.
- 2-oxoglutarate + 4-hydroxy-L-glutamate(1-) <-> L-glutamate + D-4-hydroxy-2-oxoglutarate in the intracellular. L-erythro-4-hydroxyglutamate:2-oxoglutarate aminotransferase (EC 2.6.1.1, 2.6.1.23), encoded by Got1 or Got2.
- 4-hydroxy-L-glutamate(1-) + oxaloacetate <-> D-4-hydroxy-2-oxoglutarate + D-aspartate(1-) in the intracellular. D-Aspartate:2-oxoglutarate aminotransferase (EC 2.6.1.21), encoded by Got1 or Got2.
- ATP + L-glutamate <-> L-gamma-glutamyl phosphate(2-) + ADP in the intracellular. ATP:L-glutamate 5-phosphotransferase (EC 2.7.2.11), encoded by P5CS.
- H(+) + L-gamma-glutamyl phosphate(2-) + NADPH <-> L-glutamic 5-semialdehyde zwitterion + NADP(+) + phosphate in the intracellular. L-glutamate-5-semialdehyde:NADP+ 5-oxidoreductase (phosphorylating) (EC 1.2.1.41), encoded by P5CS.
- 2 H(+) + (S)-1-pyrroline-5-carboxylate + NADPH <-> L-proline + NADP(+) in the intracellular. L-Proline:NADP+ 5-oxidoreductase (EC 1.5.1.2), encoded by P5cr-2 or P5cr or slgA.
- H(+) + H(+) + NADPH + 1-pyrroline-3-hydroxy-5-carboxylate <-> NADP(+) + trans-4-hydroxy-L-proline zwitterion in the intracellular. trans-4-Hydroxy-L-proline:NADP+ 5-oxidoreductase (EC 1.5.1.12, 1.5.1.2), encoded by P5cr-2 or P5cr.
- CO(2) + succinate(2-) + trans-4-hydroxy-L-proline zwitterion <-> L-proline + 2-oxoglutarate + dioxygen in the intracellular. L-Proline,2-oxoglutarate:oxygen oxidoreductase (4-hydroxylating) (EC 1.14.11.-, 1.14.11.2, 1.14.11.29), encoded by PH4alphaEFB or LOC6538896 or LOC6538901 or LOC6538905 or LOC6538915 or LOC6538916 or LOC6527063 or LOC6534208 or LOC6534213 or LOC6538921 or LOC6538919 or LOC6538904 or LOC6538903 or LOC6538900 or LOC6538898 or LOC6538897 or LOC6538121.
- H(+) + hydrogen peroxide + 1-pyrroline-2-carboxylate <-> dioxygen + D-proline zwitterion in the intracellular. D-Proline:oxygen oxidoreductase (EC 1.4.3.3), encoded by Daao2.
- H(+) + dioxygen + NADPH + L-argininium(1+) <-> H(+) + N(omega)-hydroxyarginine + H2O + NADP(+) in the intracellular. L-Arginine,NADPH:oxygen oxidoreductase (N-(omega)-hydroxyarginine-forming) (EC 1.14.13.165, 1.14.13.39), encoded by Nos.
- 2 H2O + NADP(+) + 1-pyrroline-3-hydroxy-5-carboxylate <-> H(+) + 4-hydroxy-L-glutamate(1-) + NADPH in the intracellular. L-1-Pyrroline-3-hydroxy-5-carboxylate:NADP+ oxidoreductase (EC 1.5.1.12), encoded by P5CDh1.
- 2 H2O + NAD(+) + 1-pyrroline-3-hydroxy-5-carboxylate <-> H(+) + NADH(2-) + 4-hydroxy-L-glutamate(1-) in the intracellular. L-1-Pyrroline-3-hydroxy-5-carboxylate:NAD+ oxidoreductase (EC 1.5.1.-, 1.5.1.12), encoded by P5CDh1.
- H2O + L-4-hydroxyglutamate semialdehyde + NAD(+) <-> 2 H(+) + NADH(2-) + 4-hydroxy-L-glutamate(1-) in the intracellular. L-erythro-4-Hydroxyglutamate:NAD+ oxidoreductase (EC 1.5.1.12, 1.5.99.8), encoded by P5CDh1 or slgA.
- H(+) + H(+) + NADH(2-) + (S)-1-pyrroline-5-carboxylate <-> L-proline + NAD(+) in the intracellular. L-Proline:NAD+ 5-oxidoreductase (EC 1.5.1.2, 1.5.99.8), encoded by P5cr-2 or P5cr or slgA.
- H(+) + H(+) + NADH(2-) + 1-pyrroline-3-hydroxy-5-carboxylate <-> NAD(+) + trans-4-hydroxy-L-proline zwitterion in the intracellular. trans-4-Hydroxy-L-proline:NAD+ 5-oxidoreductase (EC 1.5.1.12, 1.5.1.2), encoded by P5cr-2 or P5cr.
- H(+) + FADH2 + 1-pyrroline-3-hydroxy-5-carboxylate <-> trans-4-hydroxy-L-proline zwitterion + FAD in the intracellular. trans-4-Hydroxy-L-proline:(acceptor) oxidoreductase (EC 1.5.-.-, 1.5.1.12, 1.5.99.8), encoded by P5cr-2 or P5cr.
- H2O + 4-ammoniobutanal + NAD(+) <-> 2 H(+) + NADH(2-) + 4-aminobutanoate in the intracellular. 4-aminobutanal:NAD+ 1-oxidoreductase (EC 1.2.1.-, 1.2.1.19, 1.2.1.3), encoded by LOC6538330 or Aldh or Aldh7A1.
- H2O + 4-ammoniobutanal + NADP(+) <-> 2 H(+) + 4-aminobutanoate + NADPH in the intracellular. 4-Aminobutyraldehyde:NAD+ oxidoreductase (EC 1.2.1.3), encoded by LOC6538330 or Aldh or Aldh7A1.
- H2O + homocarnosine <-> L-histidine zwitterion + 4-aminobutanoate in the intracellular. alpha-Aminobutyryl histidine hydrolase (EC 3.4.13.18, 3.4.13.20, 3.4.13.3), encoded by Cndp2.
- 2 H(+) + NADH(2-) + 4-acetamidobutanoate <-> 4-acetamidobutanal + H2O + NAD(+) in the intracellular. N4-Acetylaminobutanal:NAD+ oxidoreductase (EC 1.2.1.3), encoded by LOC6538330 or Aldh or Aldh7A1.
- H(+) + NH4(+) + 4-acetamidobutanal + hydrogen peroxide <-> H(+) + N-acetylputrescinium + H2O + dioxygen in the intracellular. N-Acetylputrescine:oxygen oxidoreductase(deaminating)(flavin-containing) (EC 1.4.3.4), encoded by shps.
- H(+) + 2 H2O + 2 L-citrulline zwitterion + 2 nitric oxide + NADP(+) <-> 2 H(+) + 2 N(omega)-hydroxyarginine + 2 dioxygen + NADPH in the intracellular. N-(omega)-Hydroxyarginine,NADPH:oxygen oxidoreductase (nitric-oxide-forming) (EC 1.14.13.165, 1.14.13.39), encoded by Nos.
- 4 H2O + 2 L-citrulline zwitterion + 2 nitric oxide + 3 NADP(+) <-> H(+) + 4 dioxygen + 3 NADPH + 2 L-argininium(1+) in the intracellular. L-Arginine,NADPH:oxygen oxidoreductase (nitric-oxide-forming) (EC 1.14.13.165, 1.14.13.39), encoded by Nos.
- L-argininium(1+) + fumarate(2-) <-> (N(omega)-L-arginino)succinate(1-) in the intracellular. 2-(Nomega-L-arginino)succinate arginine-lyase (fumarate-forming) (EC 4.3.2.1), encoded by Dyak_GE10731.
- H(+) + diphosphate(3-) + AMP + (N(omega)-L-arginino)succinate(1-) <-> L-citrulline zwitterion + ATP + L-aspartate(1-) in the intracellular. L-Citrulline:L-aspartate ligase (AMP-forming) (EC 6.3.4.5), encoded by Ass.
- H2O + L-argininium(1+) <-> NH4(+) + L-citrulline zwitterion in the intracellular. L-Arginine iminohydrolase (EC 3.5.3.15, 3.5.3.6), encoded by Nos.
- H2O + L-argininium(1+) <-> L-ornithinium(1+) + urea in the intracellular. L-Arginine amidinohydrolase (EC 3.5.3.1), encoded by arg.
- H2O + N(2)-acetyl-L-ornithine zwitterion <-> L-ornithinium(1+) + acetate in the intracellular. N2-Acetyl-L-ornithine amidohydrolase (EC 3.5.1.14, 3.5.1.16), encoded by LOC6537842 or LOC6536529 or LOC6536528.
- H(+) + L-ornithinium(1+) <-> putrescine + CO(2) in the intracellular. L-ornithine carboxy-lyase (putrescine-forming) (EC 4.1.1.17), encoded by Odc1 or Odc2.
- H(+) + S-adenosyl-L-methionine <-> CO(2) + S-adenosylmethioninaminium in the intracellular. S-adenosyl-L-methionine carboxy-lyase [(5-deoxy-5-adenosyl)(3-aminopropyl)methylsulfonium-forming] (EC 4.1.1.50), encoded by SamDC.
- H(+) + spermidine(3+) + 5'-S-methyl-5'-thioadenosine <-> putrescine + S-adenosylmethioninaminium in the intracellular. S-adenosylmethioninamine:putrescine 3-aminopropyltransferase (EC 2.5.1.16), encoded by SpdS.
- H(+) + 5'-S-methyl-5'-thioadenosine + spermine(4+) <-> spermidine(3+) + S-adenosylmethioninaminium in the intracellular. S-adenosylmethioninamine:spermidine 3-aminopropyltransferase (EC 2.5.1.16, 2.5.1.22), encoded by Sms or SpdS.
- L-ornithinium(1+) + N-acetyl-L-glutamate(2-) <-> N(2)-acetyl-L-ornithine zwitterion + L-glutamate in the intracellular. N2-Acetyl-L-ornithine:L-glutamate N-acetyltransferase (EC 2.3.1.35), encoded by LOC6537842 or LOC6536529 or LOC6536528.
- H(+) + 4-hydroxy-1-pyrroline-2-carboxylate + hydrogen peroxide <-> cis-4-hydroxy-D-proline zwitterion + dioxygen in the intracellular. cis-4-Hydroxy-D-proline:oxygen oxidoreductase (deaminating) (EC 1.4.3.3), encoded by Daao2.
- H(+) + AH2 + (S)-1-pyrroline-5-carboxylate <-> L-proline + an oxidized electron acceptor in the intracellular. L-proline:(acceptor) oxidoreductase (EC 1.5.99.8), encoded by slgA or P5cr-2 or P5cr.
- H2O + a peptide <-> L-proline + a peptide in the intracellular. R00135 (EC 3.4.11.5), encoded by LOC6532686 or LOC6532685.
- H(+) + ADP + N-phosphocreatinate(2-) <-> ATP + creatine zwitterion in the intracellular. ATP:creatine N-phosphotransferase (EC 2.7.3.2), encoded by Argk1.

Genes: Ass, Dyak_GE10731, Gdh, bb8, LOC6534405, Gs2, Gs1, GLS, P5CDh1, SpdS, SamDC, Sms, arg, LOC6537842, LOC6536529, LOC6536528, Oat, P5cr-2, P5cr, slgA, LOC6532686, LOC6532685, PH4alphaEFB, LOC6538896, LOC6538901, LOC6538905, LOC6538915, LOC6538916, LOC6527063, LOC6534208, LOC6534213, LOC6538921, LOC6538919, LOC6538904, LOC6538903, LOC6538900, LOC6538898, LOC6538897, LOC6538121, Daao2, Got1, Got2, Nos, Argk1, Odc1, Odc2, P5CS, LOC6538330, Aldh, Aldh7A1, shps, Cndp2

Subsystem: Arginine and proline metabolism